Nitrogen metabolism in Francisella opportunistica
Subsystem of 2016519.3 (emmamglass/ProbioticsAndWomensHealth), a genome-scale metabolic model of Francisella opportunistica. It holds 3 reactions and 6 genes.
The model file names no subsystems; reactions are grouped by the subsystem or pathway that their identifiers have in BiGG, VMH, KEGG or MetaCyc, so a group may be only a fragment of its pathway.
Gene identifiers with a prefix, such as cby:CLM_1508, appear to be sequence matches in KEGG and can belong to other species.

- Nitrite + 3 NADH + 4 H+ -> NH4OH + H2O + 3 NAD in the cytosol. ammonium-hydroxide:NADP+ oxidoreductase (EC 1.7.1.4), encoded by cby:CLM_1508.
- Carbamate + ATP <-> ADP + Carbamoylphosphate in the cytosol. ATP:carbamate phosphotransferase (EC 2.7.2.2), encoded by frm:BBG19_0011 or mae:Maeo_0421 or frm:BBG19_0012 or haxi:HAALTHF_04080n.
- N2 + 16 H2O + 16 ATP + 8 Reducedferredoxin <-> 16 ADP + 16 Phosphate + 2 NH3 + 6 H+ + 8 Oxidizedferredoxin + H2 in the cytosol. reduced ferredoxin:dinitrogen oxidoreductase (ATP-hydrolysing) (EC 1.18.6.1), encoded by blab:EYS05_10025.

Genes: cby:CLM_1508, frm:BBG19_0011, mae:Maeo_0421, frm:BBG19_0012, haxi:HAALTHF_04080n, blab:EYS05_10025